Path2Models BMID000000141282: Phenylalanine, tyrosine and tryptophan biosynthesis
Organism: Neosartorya fischeri (strain ATCC 1020 / DSM 3700 / FGSC A1164 / NRRL 181)
26 reactions and 22 genes.
The model assigns no subsystems; reactions are grouped by the KEGG pathway of their KEGG reaction, so a group may be only a fragment of its pathway. Arrows are two-way because the pipeline did not curate directions.

1. L-tyrosine:2-oxoglutarate aminotransferase, EC 2.6.1.1, 2.6.1.5, 2.6.1.57, 2.6.1.9
   2-oxoglutarate + L-tyrosine zwitterion <=> 3-(4-hydroxyphenyl)pyruvate + L-glutamate  (intracellular)
   Genes: NFIA_088830 or NFIA_085130 or NFIA_105660 or NFIA_011330

2. Prephenate:NADP+ oxidoreductase(decarboxylating), EC 1.3.1.13, 1.3.1.43
   CO(2) + 3-(4-hydroxyphenyl)pyruvate + NADPH <=> NADP(+) + prephenate  (intracellular)
   Genes: NFIA_085830 or loc1

3. Shikimate:NADP+ 3-oxidoreductase, EC 1.1.1.25, 1.1.1.282
   H(+) + NADPH + 3-Dehydroshikimate <=> NADP(+) + shikimate  (intracellular)
   Genes: NFIA_011760

4. ATP:shikimate 3-phosphotransferase, EC 2.7.1.71
   H(+) + 3-phosphoshikimate + ADP <=> ATP + shikimate  (intracellular)
   Genes: NFIA_011760

5. Shikimate:pyrroloquinoline-quinone 3-oxidoreductase, EC 1.1.5.8, 1.1.99.25
   3-Dehydroshikimate + pyrroloquinoline quinol(3-) <=> pyrroloquinoline quinone + shikimate  (intracellular)
   Genes: NFIA_011760

6. shikimate:NAD+ 3-oxidoreductase, EC 1.1.1.-, 1.1.1.25, 1.1.1.282
   H(+) + NADH(2-) + 3-Dehydroshikimate <=> shikimate + NAD(+)  (intracellular)
   Genes: NFIA_011760

7. L-quinate:NAD+ 3-oxidoreductase, EC 1.1.1.24, 1.1.1.282
   H(+) + NADH(2-) + (-)-3-dehydroquinate <=> (-)-quinate + NAD(+)  (intracellular)
   Genes: NFIA_013950

8. L-phenylalanine:NAD+ oxidoreductase (deaminating), EC 1.4.1.20, 1.4.1.9
   H2O + NAD(+) + L-phenylalanine <=> H(+) + NADH(2-) + NH4(+) + keto-phenylpyruvate  (intracellular)
   Genes: NFIA_011330 or NFIA_085130 or NFIA_088830 or NFIA_105660

9. Prephenate:NAD+ oxidoreductase(decarboxylating), EC 1.3.1.12, 1.3.1.43, 1.3.1.52
   prephenate + NAD(+) <=> NADH(2-) + CO(2) + 3-(4-hydroxyphenyl)pyruvate  (intracellular)
   Genes: NFIA_085830 or loc1

10. L-Tyrosine:oxygen oxidoreductase (deaminating), EC 1.4.3.2
   H(+) + H2O + dioxygen + L-tyrosine zwitterion <=> H(+) + NH4(+) + 3-(4-hydroxyphenyl)pyruvate + hydrogen peroxide  (intracellular)
   Genes: NFIA_011330 or NFIA_085130 or NFIA_088830 or NFIA_105660

11. L-tyrosine:pyruvate aminotransferase, EC 2.6.1.58
   pyruvate + L-tyrosine zwitterion <=> 3-(4-hydroxyphenyl)pyruvate + L-alanine zwitterion  (intracellular)
   Genes: NFIA_011330 or NFIA_085130 or NFIA_088830 or NFIA_105660

12. L-phenylalanine:pyruvate aminotransferase, EC 2.6.1.58
   pyruvate + L-phenylalanine <=> keto-phenylpyruvate + L-alanine zwitterion  (intracellular)
   Genes: NFIA_011330 or NFIA_085130 or NFIA_088830 or NFIA_105660

13. L-Phenylalanine:2-oxoglutarate aminotransferase, EC 2.6.1.1, 2.6.1.24, 2.6.1.42, 2.6.1.5, 2.6.1.57, 2.6.1.58, 2.6.1.60, 2.6.1.7, 2.6.1.9
   2-oxoglutarate + L-phenylalanine <=> keto-phenylpyruvate + L-glutamate  (intracellular)
   Genes: NFIA_088830 or NFIA_011330 or NFIA_085130 or NFIA_105660

14. Chorismate pyruvate-lyase (amino-accepting), EC 4.1.3.27
   H(+) + anthranilate + pyruvate + L-glutamate <=> chorismate(2-) + L-glutamine zwitterion  (intracellular)
   Genes: NFIA_012430 or trpE

15. 5-O-(1-Carboxyvinyl)-3-phosphoshikimate phosphate-lyase (chorismate-forming), EC 4.2.3.5
   chorismate(2-) + phosphate <=> 5-O-(1-carboxylatovinyl)-3-phosphonatoshikimate  (intracellular)
   Genes: NFIA_017750

16. Phosphoenolpyruvate:3-phosphoshikimate 5-O-(1-carboxyvinyl)-transferase, EC 2.5.1.19
   3-phosphoshikimate + phosphoenolpyruvate <=> 5-O-(1-carboxylatovinyl)-3-phosphonatoshikimate + phosphate  (intracellular)
   Genes: NFIA_011760

17. chorismate pyruvate-lyase (amino-accepting; anthranilate-forming), EC 4.1.3.27
   H(+) + anthranilate + H2O + pyruvate <=> NH4(+) + chorismate(2-)  (intracellular)
   Genes: NFIA_012430 or trpE

18. Chorismate pyruvatemutase, EC 5.4.99.5
   chorismate(2-) <=> prephenate  (intracellular)
   Genes: NFIA_073900

19. L-Phenylalanine:oxygen oxidoreductase (deaminating), EC 1.4.3.2
   H2O + dioxygen + L-phenylalanine <=> NH4(+) + keto-phenylpyruvate + hydrogen peroxide  (intracellular)
   Genes: NFIA_011330 or NFIA_085130 or NFIA_088830 or NFIA_105660

20. 1-(2-Carboxyphenylamino)-1-deoxy-D-ribulose-5-phosphate carboxy-lyase(cyclizing), EC 4.1.1.48
   H(+) + 1-(2-carboxylatophenylamino)-1-deoxy-D-ribulose 5-phosphate(3-) <=> CO(2) + H2O + (1S,2R)-1-C-(indol-3-yl)glycerol 3-phosphate(2-)  (intracellular)
   Genes: NFIA_012430

21. L-serine hydro-lyase [adding 1-C-(indol-3-yl)glycerol 3-phosphate; L-tryptophan and glyceraldehyde-3-phosphate-forming], EC 4.2.1.20
   H2O + D-glyceraldehyde 3-phosphate + L-tryptophan zwitterion <=> L-serine + (1S,2R)-1-C-(indol-3-yl)glycerol 3-phosphate(2-)  (intracellular)
   Genes: NFIA_049580 or trpB

22. Phosphoenolpyruvate:D-erythrose-4-phosphate C-(1-carboxyvinyl)transferase (phosphate hydrolysing, 2-carboxy-2-oxoethyl-forming), EC 2.5.1.54, 4.1.2.15
   H2O + D-erythrose 4-phosphate(2-) + phosphoenolpyruvate <=> 7-phospho-2-dehydro-3-deoxy-D-arabino-heptonate + phosphate  (intracellular)
   Genes: NFIA_022540 or NFIA_025030 or NFIA_043700 or NFIA_107400

23. 2-Dehydro-3-deoxy-D-arabino-heptonate 7-phosphate phosphate-lyase (cyclyzing), EC 4.2.3.4, 4.6.1.3
   (-)-3-dehydroquinate + phosphate <=> 7-phospho-2-dehydro-3-deoxy-D-arabino-heptonate  (intracellular)
   Genes: NFIA_011760

24. N-(5-Phospho-D-ribosyl)anthranilate:pyrophosphate phosphoribosyl-transferase, EC 2.4.2.18
   anthranilate + 5-phosphoribosyl diphosphate <=> diphosphate(3-) + N-(5-phosphonato-beta-D-ribosyl)anthranilate  (intracellular)
   Genes: NFIA_104260

25. N-(5-Phospho-beta-D-ribosyl)anthranilate ketol-isomerase, EC 5.3.1.24
   N-(5-phosphonato-beta-D-ribosyl)anthranilate <=> 1-(2-carboxylatophenylamino)-1-deoxy-D-ribulose 5-phosphate(3-)  (intracellular)
   Genes: NFIA_012430

26. 3-Dehydroquinate hydro-lyase, EC 4.2.1.10
   H2O + 3-Dehydroshikimate <=> (-)-3-dehydroquinate  (intracellular)
   Genes: NFIA_011760 or NFIA_013930 or NFIA_062420 or NFIA_109720

Genes: NFIA_088830, NFIA_085130, NFIA_105660, NFIA_011330, NFIA_049580, trpB, NFIA_022540, NFIA_025030, NFIA_043700, NFIA_107400, NFIA_017750, NFIA_012430, NFIA_104260, trpE, NFIA_073900, NFIA_085830, loc1, NFIA_011760, NFIA_013930, NFIA_062420, NFIA_109720, NFIA_013950